L-proline biosynthesis in Rarobacter incanus

Class: Amino-acid biosynthesis. Proteins placed by automatic annotation (unreviewed entries).

Sub-pathway: L-glutamate 5-semialdehyde from L-glutamate
Step 1 of 2: glutamate 5-kinase (EC 2.7.2.11). Genes: proB (FB389_0681, A0A542SP43)
  L-glutamate + ATP = L-glutamyl 5-phosphate + ADP [RHEA:14877]
Step 2 of 2: glutamate-5-semialdehyde dehydrogenase (EC 1.2.1.41). Genes: proA (FB389_0680, A0A542SN21)
  L-glutamate 5-semialdehyde + phosphate + NADP(+) = L-glutamyl 5-phosphate + NADPH + H(+) [RHEA:19541]

Sub-pathway: L-proline from L-glutamate 5-semialdehyde
Step 1 of 1: pyrroline-5-carboxylate reductase (EC 1.5.1.2). Genes: proC (FB389_0025, A0A542SL88)
  L-proline + NADP(+) = (S)-1-pyrroline-5-carboxylate + NADPH + 2 H(+) [RHEA:14109]
  L-proline + NAD(+) = (S)-1-pyrroline-5-carboxylate + NADH + 2 H(+) [RHEA:14105]

Not placed at a step:
Other members. Genes: FB389_1268 (A0A542SPN5), FB389_1258 (A0A542SPU0)
